Organism: Physcomitrium patens
Source: MapMan bin assignment (MapMan 3, cosmoss V1.6)

Genes assigned to this bin (2):
- Pp1s213_9V6.1
- Pp1s189_99V6.1

MapMan bin: amino acid metabolism > synthesis > glutamate family > arginine > ornithine carbamoyltransferase
Identifier: 13.1.2.3.21
Parent bin: amino acid metabolism > synthesis > glutamate family > arginine
